Path2Models BMID000000142422: Vitamin B6 metabolism
Organism: Brucella suis biovar 1 (strain 1330)
15 reactions and 6 genes.
The model assigns no subsystems; reactions are grouped by the KEGG pathway of their KEGG reaction, so a group may be only a fragment of its pathway. Arrows are two-way because the pipeline did not curate directions.

1. Pyridoxamine-5'-phosphate:oxygen oxidoreductase (deaminating) (MNXR4532_i), EC 1.4.3.5
   H2O + pyridoxamine 5'-phosphate(1-) + dioxygen <=> NH4(+) + pyridoxal 5'-phosphate + hydrogen peroxide  (intracellular)
   Genes: BS1330_I0417

2. Pyridoxamine:oxygen oxidoreductase (deaminating) (MNXR14875_i), EC 1.4.3.5
   H2O + dioxygen + pyridoxaminium(1+) <=> NH4(+) + hydrogen peroxide + pyridoxal  (intracellular)
   Genes: BS1330_I0417

3. ATP:pyridoxal 5'-phosphotransferase (MNXR4538_i), EC 2.7.1.35
   H(+) + pyridoxal 5'-phosphate + ADP <=> ATP + pyridoxal  (intracellular)
   Genes: BS1330_I1824

4. Pyridoxine:oxygen oxidoreductase (deaminating) (MNXR4540_i), EC 1.1.3.12, 1.4.3.5
   dioxygen + pyridoxine <=> hydrogen peroxide + pyridoxal  (intracellular)
   Genes: BS1330_I0417

5. Pyridoxine:NADP+ 4-oxidoreductase (MNXR6914_i), EC 1.1.1.65
   H(+) + pyridoxal + NADPH <=> pyridoxine + NADP(+)  (intracellular)
   Genes: BS1330_I0417

6. ATP:pyridoxine 5'-phosphotransferase (MNXR4539_i), EC 2.7.1.-, 2.7.1.35
   H(+) + pyridoxine 5'-phosphate(2-) + ADP <=> ATP + pyridoxine  (intracellular)
   Genes: BS1330_I1824

7. pyridoxine-5'-phosphate phosphohydrolase (MNXR4141_i), EC 3.1.3.74
   H2O + pyridoxine 5'-phosphate(2-) <=> pyridoxine + phosphate  (intracellular)
   Genes: BS1330_I1824

8. pyridoxal-5'-phosphate phosphohydrolase (MNXR4543_i), EC 3.1.3.74
   pyridoxal + phosphate <=> pyridoxal 5'-phosphate + H2O  (intracellular)
   Genes: BS1330_I1824

9. Pyridoxine 5-phosphate:oxygen oxidoreductase (MNXR4138_i), EC 1.4.3.5
   dioxygen + pyridoxine 5'-phosphate(2-) <=> pyridoxal 5'-phosphate + hydrogen peroxide  (intracellular)
   Genes: BS1330_I0417

10. ATP:pyridoxal 5'-phosphotransferase (MNXR4534_i), EC 2.7.1.35
   H(+) + pyridoxamine 5'-phosphate(1-) + ADP <=> ATP + pyridoxaminium(1+)  (intracellular)
   Genes: BS1330_I1824

11. pyridoxamine-5'-phosphate phosphohydrolase (MNXR3064_i), EC 3.1.3.74
   H2O + pyridoxamine 5'-phosphate(1-) <=> pyridoxaminium(1+) + phosphate  (intracellular)
   Genes: BS1330_I1824

12. NAD-dependent threonine 4-phosphate dehydrogenase (MNXR56517_i), EC 1.1.1.262
   2 H(+) + NADH(2-) + (2S)-2-amino-3-oxo-4-(phosphonatooxy)butanoate <=> 4-(phosphonooxy)-L-threonine + NAD(+)  (intracellular)
   Genes: BS1330_I0679

13. O-Phospho-4-hydroxy-L-threonine phospho-lyase (adding water) (MNXR239_i), EC 4.2.3.1
   H2O + 4-(phosphonooxy)-L-threonine <=> 4-hydroxy-L-threonine + phosphate  (intracellular)
   Genes: BS1330_I0485

14. O-Phospho-4-hydroxy-L-threonine:2-oxoglutarate aminotransferase (MNXR32039_i), EC 2.6.1.52
   2-oxoglutarate + 4-(phosphonooxy)-L-threonine <=> (R)-3-hydroxy-2-oxo-4-(phosphonatoooxy)butanoate + L-glutamate  (intracellular)
   Genes: BS1330_I1681

15. pyridoxine 5'-phosphate synthase (MNXR8716_i), EC 2.6.99.2
   H(+) + 2 H2O + pyridoxine 5'-phosphate(2-) + phosphate <=> 3-ammonio-2-oxopropyl phosphate(1-) + 1-deoxy-D-xylulose 5-phosphate(2-)  (intracellular)
   Genes: BS1330_I1379

Genes: BS1330_I0417, BS1330_I1824, BS1330_I0485, BS1330_I0679, BS1330_I1681, BS1330_I1379